# Histidine metabolism - Polynucleobacter corsicus
KEGG pathway pcos00340
Organism: Polynucleobacter corsicus (Prokaryotes > Bacteria > Betaproteobacteria > Polynucleobacter)
Genes are placed on KEGG's reference pathway by orthology. The organism may not use every step.
Class: Metabolism > Amino acid metabolism

## Histidine biosynthesis, PRPP => histidine (module M00026, partly present)
1. 5-Phospho-alpha-D-ribose 1-diphosphate <=> 1-(5-Phospho-D-ribosyl)-ATP. 1-(5-Phospho-D-ribosyl)-ATP + Diphosphate <=> ATP + 5-Phospho-alpha-D-ribose 1-diphosphate (R01071, EC 2.4.2.17). Catalysed by ATP phosphoribosyltransferase: C2747_00565; ATP phosphoribosyltransferase regulatory subunit: C2747_06100.
2. 1-(5-Phospho-D-ribosyl)-ATP => Phosphoribosyl-AMP. 1-(5-Phospho-D-ribosyl)-ATP + H2O <=> Phosphoribosyl-AMP + Diphosphate (R04035, EC 3.6.1.31). Catalysed by phosphoribosyl-ATP pyrophosphohydrolase: C2747_00620.
3. Phosphoribosyl-AMP => 5-(5-Phospho-D-ribosylaminoformimino)-1-(5-phosphoribosyl)-imidazole-4-carboxamide. Reaction R04037. No gene is listed for this step.
4. 5-(5-Phospho-D-ribosylaminoformimino)-1-(5-phosphoribosyl)-imidazole-4-carboxamide <=> N-(5'-Phospho-D-1'-ribulosylformimino)-5-amino-1-(5''-phospho-D-ribosyl)-4-imidazolecarboxamide (R04640, EC 5.3.1.16). Catalysed by phosphoribosylformimino-5-aminoimidazole carboxamide ribotide isomerase: hisA (C2747_00590).
5. N-(5'-Phospho-D-1'-ribulosylformimino)-5-amino-1-(5''-phospho-D-ribosyl)-4-imidazolecarboxamide => D-erythro-1-(Imidazol-4-yl)glycerol 3-phosphate. N-(5'-Phospho-D-1'-ribulosylformimino)-5-amino-1-(5''-phospho-D-ribosyl)-4-imidazolecarboxamide + L-Glutamine <=> D-erythro-1-(Imidazol-4-yl)glycerol 3-phosphate + 1-(5'-Phosphoribosyl)-5-amino-4-imidazolecarboxamide + L-Glutamate (R04558, EC 4.3.2.10). Catalysed by imidazole glycerol-phosphate synthase subunit HisF: hisF (C2747_00595); imidazole glycerol-phosphate synthase subunit HisH: hisH (C2747_00585).
6. D-erythro-1-(Imidazol-4-yl)glycerol 3-phosphate => 3-(Imidazol-4-yl)-2-oxopropyl phosphate. D-erythro-1-(Imidazol-4-yl)glycerol 3-phosphate <=> 3-(Imidazol-4-yl)-2-oxopropyl phosphate + H2O (R03457, EC 4.2.1.19). Catalysed by imidazoleglycerol-phosphate dehydratase: hisB (C2747_00580).
7. 3-(Imidazol-4-yl)-2-oxopropyl phosphate <=> L-Histidinol phosphate. L-Histidinol phosphate + 2-Oxoglutarate <=> 3-(Imidazol-4-yl)-2-oxopropyl phosphate + L-Glutamate (R03243, EC 2.6.1.9). Catalysed by histidinol-phosphate aminotransferase: C2747_00575, C2747_08005.
8. L-Histidinol phosphate => L-Histidinol. Reaction R03013. No gene is listed for this step.
9. L-Histidinol => L-Histidinal. L-Histidinol + NAD+ <=> L-Histidinal + NADH + H+ (R03012, EC 1.1.1.23). Catalysed by histidinol dehydrogenase: hisD (C2747_00570).
10. L-Histidinal => L-Histidine. L-Histidinal + H2O + NAD+ <=> L-Histidine + NADH + H+ (R01163, EC 1.1.1.23). Catalysed by histidinol dehydrogenase: hisD.

## Further reactions
* L-Histidine => Hercynine. L-Histidine + 3 S-Adenosyl-L-methionine + H+ <=> Hercynine + 3 S-Adenosyl-L-homocysteine (R01169, EC 2.1.1.44). Catalysed by L-histidine Nalpha-methyltransferase: egtD (C2747_02115).

## Compounds on the reference map, across all species
L-Glutamate; 2-Oxoglutarate; L-Aspartate; 5-Phospho-alpha-D-ribose 1-diphosphate; L-Histidine; Carnosine; Histamine; N-Formimino-L-glutamate; Urocanate; L-Histidinol; N-Formyl-L-aspartate; N-Formyl-L-glutamate; L-Histidinol phosphate; N(pi)-Methyl-L-histidine; beta-Alanyl-N(pi)-methyl-L-histidine; 3-(Imidazol-4-yl)-2-oxopropyl phosphate; L-Histidinal; 1-(5-Phospho-D-ribosyl)-ATP; Phosphoribosyl-AMP; Imidazole-4-acetate; Imidazol-5-yl-pyruvate; N-Formimino-L-aspartate; 4-Imidazolone-5-propanoate; 1-(5-Phosphoribosyl)imidazole-4-acetate; D-erythro-1-(Imidazol-4-yl)glycerol 3-phosphate; 1-(5'-Phosphoribosyl)-5-amino-4-imidazolecarboxamide; 5-(5-Phospho-D-ribosylaminoformimino)-1-(5-phosphoribosyl)-imidazole-4-carboxamide; N-(5'-Phospho-D-1'-ribulosylformimino)-5-amino-1-(5''-phospho-D-ribosyl)-4-imidazolecarboxamide; N-Methylhistamine; Imidazole-4-acetaldehyde; (1-Ribosylimidazole)-4-acetate; 4-Imidazolone-5-acetate; 4-(beta-Acetylaminoethyl)imidazole; Hydantoin-5-propionate; Imidazole lactate; Ergothioneine; Thiourocanic acid; 4-Oxoglutaramate; Hercynine; Methylimidazole acetaldehyde; Methylimidazoleacetic acid; N-Carbamyl-L-glutamate; Isoglutamine; Formylisoglutamine; Dihydrourocanate; S-(Hercyn-2-yl)-L-cysteine S-oxide; gamma-L-Glutamyl-S-(hercyn-2-yl)-L-cysteine S-oxide

## Related pathways
* Pentose phosphate pathway; Purine metabolism; Alanine, aspartate and glutamate metabolism
